Glutathione biosynthesis in Vagococcus humatus

Class: Sulfur metabolism. Proteins placed by automatic annotation (unreviewed entries).

Sub-pathway: glutathione from L-cysteine and L-glutamate
Step 1 of 2: glutamate--cysteine ligase (EC 6.3.2.2); glutathione synthase (EC 6.3.2.3). Genes: gshAB (C7P63_07490, A0A3S0AD96)
  L-cysteine + L-glutamate + ATP = gamma-L-glutamyl-L-cysteine + ADP + phosphate + H(+) [RHEA:13285]
  gamma-L-glutamyl-L-cysteine + glycine + ATP = glutathione + ADP + phosphate + H(+) [RHEA:13557]
